# Protein modification > phosphorylation > protein dual-specifity phosphatase families

Organism: Punica granatum
Source: MapMan bin assignment (PLAZA 5.0)

Protein modification > phosphorylation > protein dual-specifity phosphatase families > MAP-kinase phosphatase (8):
PGR004G2275, PGR031G2792, PGR042G3878, PGR044G2712, PGR083G0225, PGR102G1342, PGR142G1675, PGR142G3165

Identifier: 18.4.27
Parent bin: Protein modification > phosphorylation
Child terms with annotated genes: Protein modification > phosphorylation > protein dual-specifity phosphatase families > MAP-kinase phosphatase (8)
